Phenazine biosynthesis - Xenorhabdus hominickii
KEGG pathway xho00405
Organism: Xenorhabdus hominickii (Prokaryotes > Bacteria > Enterobacteria > Xenorhabdus)
Genes are placed on KEGG's reference pathway by orthology. The organism may not use every step.
Class: Metabolism > Biosynthesis of other secondary metabolites

[Reactions]
* Chorismate => 2-Amino-2-deoxyisochorismate. 2-Amino-2-deoxyisochorismate + L-Glutamate <=> Chorismate + L-Glutamine (R08956, EC 2.6.1.86). Catalysed by 2-amino-4-deoxychorismate synthase: A9255_10780.
* (1R,6S)-6-Amino-5-oxocyclohex-2-ene-1-carboxylate => (1R,5aS,6R)-4a-Hydroxy-1,4,4a,5,5a,6,9,10a-octahydrophenazine-1,6-dicarboxylate. 2 (1R,6S)-6-Amino-5-oxocyclohex-2-ene-1-carboxylate <=> (1R,5aS,6R)-4a-Hydroxy-1,4,4a,5,5a,6,9,10a-octahydrophenazine-1,6-dicarboxylate + H2O (R11568). Catalysed by phenazine biosynthesis protein: A9255_10750.
* (1R,5aS,6R)-4a-Hydroxy-1,4,4a,5,5a,6,9,10a-octahydrophenazine-1,6-dicarboxylate => (1R,6R)-1,4,5,5a,6,9-Hexahydrophenazine-1,6-dicarboxylate. (1R,5aS,6R)-4a-Hydroxy-1,4,4a,5,5a,6,9,10a-octahydrophenazine-1,6-dicarboxylate <=> (1R,6R)-1,4,5,5a,6,9-Hexahydrophenazine-1,6-dicarboxylate + H2O (R11569). Catalysed by phenazine biosynthesis protein: A9255_10750.
* Chorismate => Anthranilate. Chorismate + L-Glutamine <=> Anthranilate + Pyruvate + L-Glutamate (R00986, EC 4.1.3.27). Catalysed by anthranilate synthase component I: A9255_05695; anthranilate synthase component II: A9255_05700.
